Organism: Paenibacillus methanolicus. Proteins placed by automatic annotation (unreviewed entries).

Sub-pathway: cob(II)yrinate a,c-diamide from sirohydrochlorin (anaerobic route)
Step 6 of 10: cobalt-precorrin-5B (C(1))-methyltransferase (EC 2.1.1.195). Genes: cbiD (BCM02_110285, A0A5S5C059)
  Co-precorrin-5B + S-adenosyl-L-methionine = Co-precorrin-6A + S-adenosyl-L-homocysteine [RHEA:26285]
Step 10 of 10: cobyrinate a,c-diamide synthase (glutamine-hydrolyzing) (EC 6.3.5.11). Genes: cbiA (BCM02_110280, A0A5S5BYB7)
  cob(II)yrinate + 2 L-glutamine + 2 ATP + 2 H2O = cob(II)yrinate a,c diamide + 2 L-glutamate + 2 ADP + 2 phosphate + 2 H(+) [RHEA:26289]

Sub-pathway: adenosylcobalamin from cob(II)yrinate a,c-diamide
Step 2 of 7: corrinoid adenosyltransferase (EC 2.5.1.17). Genes: BCM02_113116 (A0A5S5BS76)
  2 cob(II)alamin + reduced [electron-transfer flavoprotein] + 2 ATP = 2 adenosylcob(III)alamin + 2 triphosphate + oxidized [electron-transfer flavoprotein] + 3 H(+) [RHEA:28671]
  2 cob(II)yrinate a,c diamide + reduced [electron-transfer flavoprotein] + 2 ATP = 2 adenosylcob(III)yrinate a,c-diamide + 2 triphosphate + oxidized [electron-transfer flavoprotein] + 3 H(+) [RHEA:11528]
Step 5 of 7: adenosylcobinamide-phosphate guanylyltransferase (EC 2.7.7.62); adenosylcobinamide kinase (EC 2.7.1.156). Genes: BCM02_102118 (A0A5S5CFU5)
  adenosylcob(III)inamide phosphate + GTP + H(+) = adenosylcob(III)inamide-GDP + diphosphate [RHEA:22712]
  adenosylcob(III)inamide + ATP = adenosylcob(III)inamide phosphate + ADP + H(+) [RHEA:15769]
  adenosylcob(III)inamide + GTP = adenosylcob(III)inamide phosphate + GDP + H(+) [RHEA:15765]
Step 7 of 7: adenosylcobinamide-GDP ribazoletransferase (EC 2.7.8.26). Genes: cobS (BCM02_102116, A0A5S5CH49)
  alpha-ribazole 5'-phosphate + adenosylcob(III)inamide-GDP = adenosylcob(III)alamin 5'-phosphate + GMP + H(+) [RHEA:23560]
  alpha-ribazole + adenosylcob(III)inamide-GDP = adenosylcob(III)alamin + GMP + H(+) [RHEA:16049]

Not placed at a step:
Member: threonine-phosphate decarboxylase (EC 4.1.1.81). Genes: BCM02_102115 (A0A5S5CDT8)
  O-phospho-L-threonine + H(+) = (R)-1-aminopropan-2-yl phosphate + CO2 [RHEA:11492]
Other members. Genes: BCM02_110283 (A0A5S5BVW8), BCM02_110287 (A0A5S5BVX0), BCM02_110290 (A0A5S5BWC7), BCM02_110286 (A0A5S5BWF7), BCM02_110284 (A0A5S5BYP6), BCM02_110282 (A0A5S5BZ33), cobQ (BCM02_102114, A0A5S5CDX2), cobD (BCM02_102117, A0A5S5CDY7), cbiN (BCM02_101650, A0A5S5CII8), cbiM (BCM02_101651, A0A5S5CKN8)

Pathway: adenosylcobalamin biosynthesis (cofactor biosynthesis) in Paenibacillus methanolicus.
